CTP biosynthesis via de novo pathway in Caldimicrobium thiodismutans

Class: Pyrimidine metabolism. Proteins placed by automatic annotation (unreviewed entries).

Sub-pathway: UDP from UMP (UMPK route)
Step 1 of 1: UMP kinase (EC 2.7.4.22). Genes: pyrH (THC_0687, A0A0U5AGG3)
  UMP + ATP = UDP + ADP [RHEA:24400]

Sub-pathway: CTP from UDP
Step 2 of 2: CTP synthase (glutamine hydrolyzing) (EC 6.3.4.2). Genes: pyrG (THC_0023, A0A0U5AV78)
  UTP + L-glutamine + ATP + H2O = CTP + L-glutamate + ADP + phosphate + 2 H(+) [RHEA:26426]
  UTP + NH4(+) + ATP = CTP + ADP + phosphate + 2 H(+) [RHEA:16597]
  L-glutamine + H2O = L-glutamate + NH4(+) [RHEA:15889]
